Phenylacetate degradation in Desulfovibrio legallii

Class: Aromatic compound metabolism. Proteins placed by automatic annotation (unreviewed entries).

Member: phenylacetate--CoA ligase (EC 6.2.1.30). Genes: SAMN05192586_10816 (A0A1G7M625), SAMN05192586_1124 (A0A1G7NLR6), EB812_11195 (A0A6H3F8W8), EB812_10735 (A0A6H3F9L0)
  2-phenylacetate + ATP + CoA = phenylacetyl-CoA + AMP + diphosphate [RHEA:20956]
